MapMan bin: RNA biosynthesis > transcriptional activation > HB (Homeobox) superfamily > HD-ZIP I/II transcription factor
Species: Arabidopsis thaliana
Database: MapMan bin assignment (Mercator4 X4, Ensembl Plants 39)
Identifier: 15.7.3.1
Parent bin: RNA biosynthesis > transcriptional activation > HB (Homeobox) superfamily

Genes assigned to this bin (27):
- ATHB13 (Homeobox-leucine zipper protein family)
- AtHB23 (homeobox protein 23)
- ATHB54 (Homeobox-leucine zipper protein family)
- HAT1 (Homeobox-leucine zipper protein 4 (HB-4) / HD-ZIP protein)
- HAT14 (homeobox leucine zipper protein)
- HAT2 (Homeobox-leucine zipper protein 4 (HB-4) / HD-ZIP protein)
- HAT22 (Homeobox-leucine zipper protein family)
- HAT3 (homeobox-leucine zipper protein 3)
- HAT9 (Homeobox-leucine zipper protein family)
- HB-1
- HB-12 (homeobox 12)
- HB-2 (homeobox protein 2)
- HB-3
- HB-7
- HB16 (homeobox protein 16)
- HB17 (homeobox-leucine zipper protein 17)
- HB18 (homeobox-leucine zipper protein 18)
- HB20 (homeobox protein 20)
- HB21 (homeobox protein 21)
- HB22 (homeobox protein 22)
- HB4 (homeobox-leucine zipper protein 4)
- HB40 (homeobox protein 40)
- HB5 (homeobox protein 5)
- HB51 (homeobox 51)
- HB52 (homeobox protein 52)
- HB53 (homeobox 53)
- HB6 (homeobox protein 6)
